Nucleotide excision repair - Lycium barbarum (goji berry)
KEGG pathway lbb03420
Organism: Lycium barbarum (goji berry) (Eukaryotes > Plants > Eudicots > Nightshade family)
The steps and any description are KEGG's general ones. This genome's genes are matched to them by orthology.
Class: Genetic Information Processing > Replication and repair

Genes:
* 132616514: DNA polymerase I B, chloroplastic/mitochondrial-like [K02335; EC 2.7.7.7]
* 132633526: RING-box protein 1a-like [K03868; EC 2.3.2.32]
* 132636921: RING-box protein 1a-like [K03868; EC 2.3.2.32]
* 132645335: RING-box protein 1a [K03868; EC 2.3.2.32]
* 132621551: cullin-4-like [K10609]
* 132640306: cullin-4-like isoform X1 [K10609]
* 132631575: DNA damage-binding protein 1 isoform X1 [K10610]
* 132631605: protein DAMAGED DNA-BINDING 2 isoform X1 [K10140]
* 132613927: DNA repair protein RAD4 isoform X1 [K10838]
* 132612614: ubiquitin receptor RAD23c-like [K10839]
* 132633105: ubiquitin receptor RAD23b isoform X1 [K10839]
* 132621063: ubiquitin receptor RAD23d-like isoform X1 [K10839]
* 132621665: ubiquitin receptor RAD23d-like [K10839]
* 132604063: WD repeat-containing protein ATCSA-1-like isoform X1 [K10570]
* 132610517: protein CHROMATIN REMODELING 8 [K10841]
* 132645430: UV-stimulated scaffold protein A homolog [K23720]
* 132621433: DNA-directed RNA polymerase II subunit RPB1 [K03006; EC 2.7.7.6]
* 132638646: DNA-directed RNA polymerase II subunit RPB2-like [K03010; EC 2.7.7.6]
* 132624986: DNA-directed RNA polymerase II subunit RPB2 [K03010; EC 2.7.7.6]
* 132641891: DNA-directed RNA polymerases II, IV and V subunit 3-like [K03011]
* 132598894: DNA-directed RNA polymerase II subunit 4-like [K03012]
* 132616126: DNA-directed RNA polymerases IV and V subunit 4-like [K03012]
* 132603800: DNA-directed RNA polymerase II subunit 4 [K03012]
* 132631935: DNA-directed RNA polymerases II and IV subunit 5A-like [K03013]
* 132640297: DNA-directed RNA polymerases II and IV subunit 5A-like isoform X1 [K03013]
* 132623274: DNA-directed RNA polymerase V subunit 5A [K03013]
* 132640494: DNA-directed RNA polymerases II and IV subunit 5A-like [K03013]
* 132630272: DNA-directed RNA polymerases II, IV and V subunit 6A-like [K03014]
* 132615532: DNA-directed RNA polymerases II, IV and V subunit 6A-like [K03014]
* 132615699: DNA-directed RNA polymerases II, IV and V subunit 6A-like [K03014]
* 132605841: DNA-directed RNA polymerase II subunit RPB7 [K03015]
* 132618750: DNA-directed RNA polymerases II and V subunit 8A-like [K03016]
* 132636672: DNA-directed RNA polymerases II and V subunit 8A-like [K03016]
* 132645136: DNA-directed RNA polymerases II, IV and V subunit 8B-like [K03016]
* 132640330: DNA-directed RNA polymerases II, IV and V subunit 9B [K03017]
* 132616073: DNA-directed RNA polymerase subunit 10-like protein [K03007]
* 132607142: DNA-directed RNA polymerases I, II, and III subunit RPABC5 [K03007]
* 132629446: DNA-directed RNA polymerases II, IV and V subunit 12 [K03009]
* 132600392: DNA-directed RNA polymerases II, IV and V subunit 11 [K03008]
* 132634883: cyclin-dependent kinase D-3-like [K02202; EC 2.7.11.22, 2.7.11.23]
* 132627318: uncharacterized protein LOC132627318 [K10842]
* 132645929: cyclin-H1-1 isoform X1 [K06634]
* 132634876: general transcription and DNA repair factor IIH helicase subunit XPB1 [K10843; EC 5.6.2.4]
* 132634877: general transcription and DNA repair factor IIH helicase subunit XPB1-like [K10843; EC 5.6.2.4]
* 132605601: general transcription and DNA repair factor IIH helicase subunit XPD [K10844; EC 5.6.2.3]
* 132611250: general transcription and DNA repair factor IIH subunit TFB5-like [K10845]
* 132635034: general transcription and DNA repair factor IIH subunit TFB5 [K10845]
* 132627706: general transcription and DNA repair factor IIH subunit TFB1-1-like [K03141]
* 132612579: general transcription factor IIH subunit 2 [K03142]
* 132601359: general transcription and DNA repair factor IIH subunit TFB4 isoform X1 [K03143]
* 132621446: general transcription and DNA repair factor IIH subunit TFB2 isoform X1 [K03144]
* 132623857: DNA repair protein UVH3 isoform X1 [K10846]
* 132632855: replication protein A 70 kDa DNA-binding subunit B [K07466]
* 132635419: replication protein A 70 kDa DNA-binding subunit A-like [K07466]
* 132640859: replication protein A 70 kDa DNA-binding subunit A [K07466]
* 132603418: replication protein A 32 kDa subunit A-like isoform X1 [K10739]
* 132607236: replication protein A 32 kDa subunit B isoform X1 [K10739]
* 132629824: replication protein A 14 kDa subunit B-like isoform X1 [K10740]
* 132607304: replication protein A 14 kDa subunit B-like [K10740]
* 132635188: DNA repair endonuclease UVH1 [K10848; EC 3.1.-.-]
* 132632901: DNA excision repair protein ERCC-1 [K10849]
* 132607300: DNA polymerase delta catalytic subunit isoform X1 [K02327; EC 2.7.7.7]
* 132635803: DNA polymerase delta small subunit [K02328]
* 132629155: uncharacterized protein LOC132629155 isoform X1 [K03504]
* 132610808: uncharacterized protein LOC132610808 [K03505]
* 132639142: uncharacterized protein LOC132639142 [K03505]
* 132640293: uncharacterized protein LOC132640293 [K03505]
* 132600566: DNA polymerase epsilon catalytic subunit A-like isoform X1 [K02324; EC 2.7.7.7]
* 132610504: DNA polymerase epsilon subunit B-like [K02325; EC 2.7.7.7]
* 132632375: DNA polymerase epsilon subunit B-like [K02325; EC 2.7.7.7]
* 132627775: DNA polymerase epsilon subunit B-like [K02325; EC 2.7.7.7]
* 132600595: DNA polymerase II subunit B4 [K02326; EC 2.7.7.7]
* 132605998: proliferating cell nuclear antigen [K04802]
* 132602933: replication factor C subunit 1 [K10754]
* 132634954: replication factor C subunit 2 isoform X1 [K10755]
* 132627142: replication factor C subunit 2 [K10755]
* 132599904: replication factor C subunit 3-like [K10756]
* 132619087: uncharacterized protein LOC132619087 [K10756]
* 132624658: uncharacterized protein LOC132624658 [K10756]
* 132641487: replication factor C subunit 3 [K10756]
* 132607618: replication factor C subunit 3 isoform X1 [K10756]
* 132600477: DNA ligase 1-like [K10747; EC 6.5.1.1, 6.5.1.6, 6.5.1.7]
